RNA degradation - Rhizobium rhododendri
KEGG pathway rrho03018
Organism: Rhizobium rhododendri (Prokaryotes > Bacteria > Alphaproteobacteria > Rhizobium)
Projected from a reference pathway through KEGG orthologs, so not all of it need apply to this organism.
Class: Genetic Information Processing > Folding, sorting and degradation

The correct processing, quality control and turnover of cellular RNA molecules are critical to many aspects in the expression of genetic information. In eukaryotes, two major pathways of mRNA decay exist and both pathways are initiated by poly(A) shortening of the mRNA. In the 5' to 3' pathway, this is followed by decapping which then permits the 5' to 3' exonucleolytic degradation of transcripts. In the 3' to 5' pathway, the exosome, a large multisubunit complex, plays a key role. The exosome exists in archaeal cells, too. In bacteria, endoribonuclease E, a key enzyme involved in RNA decay and processing, organizes a protein complex called degradosome. RNase E or R interacts with the phosphate-dependent exoribonuclease polynucleotide phosphorylase, DEAD-box helicases, and additional factors in the RNA-degrading complex.

Genes
  ppk2 (PR018_00570): polyphosphate kinase 2 [K22468; EC 2.7.4.34]
  ppk2 (PR018_00605): polyphosphate kinase 2 [K22468; EC 2.7.4.34]
  groL (PR018_01680): chaperonin GroEL [K04077; EC 5.6.1.7]
  PR018_04270: RNA degradosome polyphosphate kinase [K00937; EC 2.7.4.1]
  PR018_04850: ribonuclease J [K12574; EC 3.1.-.-]
  rnr (PR018_04960): ribonuclease R [K12573; EC 3.1.13.1]
  PR018_05120: Rne/Rng family ribonuclease [K08300; EC 3.1.26.12]
  eno (PR018_06130): phosphopyruvate hydratase [K01689; EC 4.2.1.11]
  hfq (PR018_06225): RNA chaperone Hfq [K03666]
  recQ (PR018_09605): DNA helicase RecQ [K03654; EC 5.6.2.4]
  PR018_10020: CCA tRNA nucleotidyltransferase [K00970; EC 2.7.7.19]
  PR018_10445: DEAD/DEAH box helicase [K11927; EC 5.6.2.7]
  dnaK (PR018_13060): molecular chaperone DnaK [K04043]
  pnp (PR018_13280): polyribonucleotide nucleotidyltransferase [K00962; EC 2.7.7.8]
  PR018_15445: putative (di)nucleoside polyphosphate hydrolase [K08311; EC 3.6.1.-]
  rho (PR018_15610): transcription termination factor Rho [K03628]
  groL (PR018_19190): chaperonin GroEL [K04077; EC 5.6.1.7]
  groL (PR018_22580): chaperonin GroEL [K04077; EC 5.6.1.7]
  PR018_26810: DEAD/DEAH box helicase [K05592; EC 5.6.2.7]
